One subsystem of EMBL GEMs Trichococcus pasteurii DSM 2381, a genome-scale metabolic model of Trichococcus pasteurii DSM 2381: 59 reactions and 2 genes.
The model file names no subsystems; reactions are grouped by the subsystem or pathway that their identifiers have in BiGG, VMH, KEGG or MetaCyc, so a group may be only a fragment of its pathway.

- L-alanine-D-glutamate-meso-2,6-diaminoheptanedioate [extracellular space] <-> L-alanine-D-glutamate-meso-2,6-diaminoheptanedioate [periplasm]. LalaDgluMdap (tripeptide) transport via diffusion (extracellular to periplasm), no gene assigned.
- Acetate [extracellular space] <-> Acetate [periplasm]. Acetate transport via diffusion (extracellular to periplasm), encoded by WP_086943596.1.
- Adenine [extracellular space] <-> Adenine [periplasm]. Adenine transport via diffusion (extracellular to periplasm), no gene assigned.
- N-Acetyl-D-glucosamine(anhydrous)N-Acetylmuramic acid [extracellular space] <-> N-Acetyl-D-glucosamine(anhydrous)N-Acetylmuramic acid [periplasm]. GlcNAc-anhMurNAc transport via diffusion (extracellular to periplasm), no gene assigned.
- L-Arabinose [extracellular space] <-> L-Arabinose [periplasm]. L-arabinose transport via diffusion (extracellular to periplasm), no gene assigned.
- L-Ascorbate [extracellular space] <-> L-Ascorbate [periplasm]. L-ascorbate transport via diffusion (extracellular to periplasm), no gene assigned.
- Arsenite [extracellular space] <-> Arsenite [periplasm]. Arsenite transport via diffusion (extracellular to periplasm), no gene assigned.
- Calcium [extracellular space] <-> Calcium [periplasm]. Calcium (Ca+2) transport via diffusion (extracellular to periplasm) (EC 3.6.3.8), encoded by WP_086943596.1.
- Cadmium [extracellular space] <-> Cadmium [periplasm]. Cadmium (Cd+2) transport via diffusion (extracellular to periplasm), encoded by WP_086943596.1.
- Citrate [extracellular space] <-> Citrate [periplasm]. Citrate transport via diffusion (extracellular to periplasm), no gene assigned.
- Cellobiose [extracellular space] <-> Cellobiose [periplasm]. Cellobiose transport transport via diffusion extracellular to periplasm, encoded by WP_086941982.1.
- Cellobiose [periplasm] -> Cellobiose [cytosol]. Cellobiose transport via permease, no gene assigned.
- Chloride [extracellular space] <-> Chloride [periplasm]. Chloride (Cl-1) transport via diffusion (extracellular to periplasm), encoded by WP_086943596.1.
- CO2 [extracellular space] <-> CO2 [periplasm]. CO2 transport via diffusion (extracellular to periplasm), encoded by WP_086943596.1.
- Co2+ [extracellular space] <-> Co2+ [periplasm]. Cobalt (Co+2) transport via diffusion (extracellular to periplasm), encoded by WP_086943596.1.
- Cu2+ [extracellular space] <-> Cu2+ [periplasm]. Copper (Cu+2) transport via diffusion (extracellular to periplasm), encoded by WP_086943596.1.
- Cu+ [extracellular space] <-> Cu+ [periplasm]. Copper (Cu+1) transport via diffusion (extracellular to periplasm), encoded by WP_086943596.1.
- D-Alanine [extracellular space] <-> D-Alanine [periplasm]. D-Alanine transport via diffusion (extracellular to periplasm), no gene assigned.
- D Arabinose [extracellular space] <-> D Arabinose [periplasm]. D-arabinose transport via diffusion (extracellular to periplasm), encoded by WP_086941982.1.
- Ethanol [extracellular space] <-> Ethanol [periplasm]. Ethanol transport via diffusion (extracellular to periplasm), encoded by WP_086943596.1.
- Fe2+ [extracellular space] <-> Fe2+ [periplasm]. Iron (II) transport via diffusion (extracellular to periplasm), encoded by WP_086943596.1.
- Fe3+ [extracellular space] <-> Fe3+ [periplasm]. Iron (III) transport via diffusion (extracellular to periplasm), encoded by WP_086943596.1.
- Formate [extracellular space] <-> Formate [periplasm]. Formate transport via diffusion (extracellular to periplasm), encoded by WP_086943596.1.
- D-Fructose [extracellular space] <-> D-Fructose [periplasm]. D-fructose transport via diffusion (extracellular to periplasm), no gene assigned.
- D-Galactose [extracellular space] <-> D-Galactose [periplasm]. D-galactose transport via diffusion (extracellular to periplasm), no gene assigned.
- D-Glucose [extracellular space] <-> D-Glucose [periplasm]. Glucose transport via diffusion (extracellular to periplasm), no gene assigned.
- D-Glucuronate [extracellular space] <-> D-Glucuronate [periplasm]. D-glucuronat transport via diffusion (extracellular to periplasm), encoded by WP_086943596.1.
- Glycerol [extracellular space] <-> Glycerol [periplasm]. Glycerol transport via diffusion (extracellular to periplasm), encoded by WP_086943596.1.
- H2O [extracellular space] <-> H2O [periplasm]. H2O transport via diffusion (extracellular to periplasm), encoded by WP_086943596.1 (can also be spontaneous).
- H2 [extracellular space] <-> H2 [periplasm]. Hydrogen transport via diffusion (extracellular to periplasm), encoded by WP_086943596.1.
- H+ [extracellular space] <-> H+ [periplasm]. Proton transport via diffusion (extracellular to periplasm), encoded by WP_086943596.1.
- Hypoxanthine [extracellular space] <-> Hypoxanthine [periplasm]. Hypoxanthine transport via diffusion (extracellular to periplasm), encoded by WP_086943596.1.
- Isocitrate [extracellular space] <-> Isocitrate [periplasm]. Citrate transport via diffusion extracellular to periplasm, no gene assigned.
- L-Isoleucine [extracellular space] <-> L-Isoleucine [periplasm]. L-isoleucine transport via diffusion (extracellular to periplasm), encoded by WP_086943596.1.
- Potassium [extracellular space] <-> Potassium [periplasm]. Potassium transport via diffusion (extracellular to periplasm), encoded by WP_086943596.1.
- L-Leucine [extracellular space] <-> L-Leucine [periplasm]. L-leucine transport via diffusion (extracellular to periplasm), encoded by WP_086943596.1.
- Methanol [extracellular space] <-> Methanol [periplasm]. Methanol transport via diffusion (extracellular to periplasm), encoded by WP_086943596.1.
- Magnesium [extracellular space] <-> Magnesium [periplasm]. Magnesium (Mg+2) transport via diffusion (extracellular to periplasm), encoded by WP_086943596.1.
- S-Methyl-L-methionine [extracellular space] <-> S-Methyl-L-methionine [periplasm]. S-methyl-L-methionine transport via diffusion (extracellular to periplasm), no gene assigned.
- Mn2+ [extracellular space] <-> Mn2+ [periplasm]. Manganese (Mn+2) transport via diffusion (extracellular to periplasm), encoded by WP_086943596.1.
- Sodium [extracellular space] <-> Sodium [periplasm]. Sodium transport via diffusion (extracellular to periplasm), encoded by WP_086943596.1.
- Ammonium [extracellular space] <-> Ammonium [periplasm]. Ammonia transport via diffusion (extracellular to periplasm), encoded by WP_086943596.1 (can also be spontaneous).
- Nickel [extracellular space] <-> Nickel [periplasm]. Nickel transport via diffusion (extracellular to periplasm), encoded by WP_086943596.1.
- Nitrite [extracellular space] <-> Nitrite [periplasm]. Nitrite transport via diffusion (extracellular to periplasm), encoded by WP_086943596.1.
- Nitrate [extracellular space] <-> Nitrate [periplasm]. Nitrate transport via diffusion (extracellular to periplasm), encoded by WP_086943596.1.
- Phosphate [extracellular space] <-> Phosphate [periplasm]. Phosphate transport via diffusion (extracellular to periplasm), encoded by WP_086943596.1.
- Propionate (n-C3:0) [extracellular space] <-> Propionate (n-C3:0) [periplasm]. Propionate transport via diffusion, encoded by WP_086943596.1.
- L-Proline [extracellular space] <-> L-Proline [periplasm]. L-proline transport via diffusion (extracellular to periplasm), no gene assigned.
- Putrescine [extracellular space] <-> Putrescine [periplasm]. Putrescine transport via diffusion (extracellular to periplasm), no gene assigned.
- Pyruvate [extracellular space] <-> Pyruvate [periplasm]. Pyruvate transport via diffusion (extracellular to periplasm), encoded by WP_086943596.1.
- Raffinose [extracellular space] <-> Raffinose [periplasm]. Raffinose transport transport via diffusion extracellular to periplasm, encoded by WP_086941982.1.
- D-Ribose [extracellular space] <-> D-Ribose [periplasm]. Ribose transport via diffusion (extracellular to periplasm), no gene assigned.
- L-Serine [extracellular space] <-> L-Serine [periplasm]. L-serine transport via diffusion (extracellular to periplasm), no gene assigned.
- Sulfate [extracellular space] <-> Sulfate [periplasm]. Sulfate transport via diffusion (extracellular to periplasm), encoded by WP_086943596.1.
- Sucrose [extracellular space] <-> Sucrose [periplasm]. Sucrose transport transport via diffusion (extracellular to periplasm), no gene assigned.
- Taurine [extracellular space] <-> Taurine [periplasm]. Taurine transport via diffusion (extracellular to periplasm), encoded by WP_086943596.1.
- Uracil [extracellular space] <-> Uracil [periplasm]. Uracil transport via diffusion (extracellular to periplasm), no gene assigned.
- L-Valine [extracellular space] <-> L-Valine [periplasm]. L-valine transport via diffusion (extracellular to periplasm), encoded by WP_086943596.1.
- Zinc [extracellular space] <-> Zinc [periplasm]. Zinc (Zn+2) transport via diffusion (extracellular to periplasm), encoded by WP_086943596.1.

Genes: WP_086943596.1, WP_086941982.1

Subsystem: Transport, Outer Membrane Porin